Organism: Acinetobacter pseudolwoffii. Proteins placed by automatic annotation (unreviewed entries).

Sub-pathway: (S)-tetrahydrodipicolinate from L-aspartate
Step 1 of 4: aspartate kinase (EC 2.7.2.4). Genes: F906_00866 (N9MBE2)
  L-aspartate + ATP = 4-phospho-L-aspartate + ADP [RHEA:23776]
Step 2 of 4: aspartate-semialdehyde dehydrogenase (EC 1.2.1.11). Genes: asd (F906_02312, N9M494)
  L-aspartate 4-semialdehyde + phosphate + NADP(+) = 4-phospho-L-aspartate + NADPH + H(+) [RHEA:24284]
Step 3 of 4: 4-hydroxy-tetrahydrodipicolinate synthase (EC 4.3.3.7). Genes: dapA (F906_02591, N9M602)
  L-aspartate 4-semialdehyde + pyruvate = (2S,4S)-4-hydroxy-2,3,4,5-tetrahydrodipicolinate + H2O + H(+) [RHEA:34171]
Step 4 of 4: 4-hydroxy-tetrahydrodipicolinate reductase (EC 1.17.1.8). Genes: dapB (F906_02714, N9KM89)
  (S)-2,3,4,5-tetrahydrodipicolinate + NADP(+) + H2O = (2S,4S)-4-hydroxy-2,3,4,5-tetrahydrodipicolinate + NADPH + H(+) [RHEA:35331]
  (S)-2,3,4,5-tetrahydrodipicolinate + NAD(+) + H2O = (2S,4S)-4-hydroxy-2,3,4,5-tetrahydrodipicolinate + NADH + H(+) [RHEA:35323]

Sub-pathway: DL-2,6-diaminopimelate from (S)-tetrahydrodipicolinate
Step 1 of 1: diaminopimelate dehydrogenase (EC 1.4.1.16). Genes: F906_00437 (N9KT33)
  meso-2,6-diaminopimelate + NADP(+) + H2O = (S)-2-amino-6-oxoheptanedioate + NH4(+) + NADPH + H(+) [RHEA:13561]

Sub-pathway: LL-2,6-diaminopimelate from (S)-tetrahydrodipicolinate (succinylase route)
Step 1 of 3: 2,3,4,5-tetrahydropyridine-2,6-dicarboxylate N-succinyltransferase (EC 2.3.1.117). Genes: dapD (F906_00773, N9KU42)
  (S)-2,3,4,5-tetrahydrodipicolinate + succinyl-CoA + H2O = (S)-2-succinylamino-6-oxoheptanedioate + CoA [RHEA:17325]
Step 3 of 3: succinyl-diaminopimelate desuccinylase (EC 3.5.1.18). Genes: dapE (F906_00550, N9M2M5)
  N-succinyl-(2S,6S)-2,6-diaminopimelate + H2O = (2S,6S)-2,6-diaminopimelate + succinate [RHEA:22608]

Sub-pathway: DL-2,6-diaminopimelate from LL-2,6-diaminopimelate
Step 1 of 1: diaminopimelate epimerase (EC 5.1.1.7). Genes: dapF (F906_00701, N9M9X2)
  (2S,6S)-2,6-diaminopimelate = meso-2,6-diaminopimelate [RHEA:15393]

Sub-pathway: L-lysine from DL-2,6-diaminopimelate
Step 1 of 1: diaminopimelate decarboxylase (EC 4.1.1.20). Genes: lysA (F906_00700, N9M319)
  meso-2,6-diaminopimelate + H(+) = L-lysine + CO2 [RHEA:15101]

Pathway: L-lysine biosynthesis via DAP pathway (amino-acid biosynthesis) in Acinetobacter pseudolwoffii.
